Organism: Physcomitrium patens
Source: MapMan bin assignment (MapMan store resource 542)

Genes assigned to this bin (3):
- pp3c15_6530v3.1
- pp3c9_12920v3.1
- pp3c12_4190v3.1

MapMan bin: Lipid metabolism > glycerolipid metabolism > phosphatidylcholine biosynthesis > CTP:phosphorylcholine cytidylyltransferase
Identifier: 5.2.5.3
Parent bin: Lipid metabolism > glycerolipid metabolism > phosphatidylcholine biosynthesis
